MapMan bin: Coenzyme metabolism > tetrapyrrol biosynthesis > protoporphyrin IX formation > coproporphyrinogen III oxidase activities > oxygen-independent coproporphyrinogen III oxidase (HemN)
Species: Marchantia polymorpha
Database: MapMan bin assignment (PLAZA 5.0)
Identifier: 7.12.4.2.2
Parent bin: Coenzyme metabolism > tetrapyrrol biosynthesis > protoporphyrin IX formation > coproporphyrinogen III oxidase activities

Genes assigned to this bin (1):
- Mapoly0005s0190
